Organism: Microcebus murinus. Proteins placed by automatic annotation (unreviewed entries).

Sub-pathway: UDP-alpha-D-glucuronate from UDP-alpha-D-glucose
Step 1 of 1: UDP-glucose 6-dehydrogenase (EC 1.1.1.22). Genes: UGDH (A0A8B7FLA6)
  UDP-alpha-D-glucose + 2 NAD(+) + H2O = UDP-alpha-D-glucuronate + 2 NADH + 3 H(+) [RHEA:23596]

Pathway: UDP-alpha-D-glucuronate biosynthesis (nucleotide-sugar biosynthesis) in Microcebus murinus.
